Glycolysis / Gluconeogenesis - Desulfoluna limicola
KEGG pathway dek00010
Organism: Desulfoluna limicola (Prokaryotes > Bacteria > Thermodesulfobacteriota > Desulfoluna)
Genes are placed on KEGG's reference pathway by orthology. The organism may not use every step.
Class: Metabolism > Carbohydrate metabolism

Gluconeogenesis, oxaloacetate => fructose-6P (module M00003, complete in this genome):
(1) Oxaloacetate => Phosphoenolpyruvate. GTP + Oxaloacetate <=> GDP + Phosphoenolpyruvate + CO2 (R00431, EC 4.1.1.32). Catalysed by phosphoenolpyruvate carboxykinase (GTP): DSLASN_44080. Alternatively: ITP + Oxaloacetate <=> IDP + Phosphoenolpyruvate + CO2 (R00726, EC 4.1.1.32). Catalysed by phosphoenolpyruvate carboxykinase (GTP): DSLASN_44080.
(2) Phosphoenolpyruvate <=> 2-Phospho-D-glycerate. 2-Phospho-D-glycerate <=> Phosphoenolpyruvate + H2O (R00658, EC 4.2.1.11). Catalysed by enolase 1/2/3: eno_1 (DSLASN_04220), eno_2 (DSLASN_07430).
(3) 2-Phospho-D-glycerate <=> 3-Phospho-D-glycerate (R01518, EC 5.4.2.12). Catalysed by 2,3-bisphosphoglycerate-independent phosphoglycerate mutase: gpmI_1 (DSLASN_07390), gpmI_2 (DSLASN_40090).
(4) 3-Phospho-D-glycerate <=> 3-Phospho-D-glyceroyl phosphate. ATP + 3-Phospho-D-glycerate <=> ADP + 3-Phospho-D-glyceroyl phosphate (R01512, EC 2.7.2.3). Catalysed by phosphoglycerate kinase: pgk_1 (DSLASN_07460), pgk_2 (DSLASN_24600).
(5) 3-Phospho-D-glyceroyl phosphate <=> D-Glyceraldehyde 3-phosphate. D-Glyceraldehyde 3-phosphate + Orthophosphate + NAD+ <=> 3-Phospho-D-glyceroyl phosphate + NADH + H+ (R01061, EC 1.2.1.12). Catalysed by glyceraldehyde 3-phosphate dehydrogenase (phosphorylating): gap (DSLASN_02650), gapA (DSLASN_07470).
(6) D-Glyceraldehyde 3-phosphate <=> Glycerone phosphate (R01015, EC 5.3.1.1). Catalysed by triosephosphate isomerase (TIM): tpi (DSLASN_02640), tpiA (DSLASN_07400).
(7) Glycerone phosphate + D-Glyceraldehyde 3-phosphate <=> D-Fructose 1,6-bisphosphate. D-Fructose 1,6-bisphosphate <=> Glycerone phosphate + D-Glyceraldehyde 3-phosphate (R01068, EC 4.1.2.13). Catalysed by fructose-bisphosphate aldolase, class II: DSLASN_39530; fructose-bisphosphate aldolase / 2-amino-3,7-dideoxy-D-threo-hept-6-ulosonate synthase: aroA'_1 (DSLASN_18980), aroA'_2 (DSLASN_40230).
(8) D-Fructose 1,6-bisphosphate => D-Fructose 6-phosphate. D-Fructose 1,6-bisphosphate + H2O <=> D-Fructose 6-phosphate + Orthophosphate (R00762, EC 3.1.3.11). Catalysed by fructose-1,6-bisphosphatase II: glpX (DSLASN_02130).

Pyruvate oxidation, pyruvate => acetyl-CoA (module M00307, complete in this genome):
(1) Pyruvate + Thiamin diphosphate => 2-(alpha-Hydroxyethyl)thiamine diphosphate. Reaction R00014. No gene is listed for this step.
(2) 2-(alpha-Hydroxyethyl)thiamine diphosphate + Enzyme N6-(lipoyl)lysine => [Dihydrolipoyllysine-residue acetyltransferase] S-acetyldihydrolipoyllysine + Thiamin diphosphate. Reaction R03270. No gene is listed for this step.
(3) [Dihydrolipoyllysine-residue acetyltransferase] S-acetyldihydrolipoyllysine <=> Acetyl-CoA + Enzyme N6-(dihydrolipoyl)lysine. Acetyl-CoA + Enzyme N6-(dihydrolipoyl)lysine <=> CoA + [Dihydrolipoyllysine-residue acetyltransferase] S-acetyldihydrolipoyllysine (R02569, EC 2.3.1.12). Catalysed by pyruvate dehydrogenase E2 component (dihydrolipoyllysine-residue acetyltransferase): pdhC (DSLASN_13820).
Alternative to steps 1-3: Pyruvate => Acetyl-CoA. Pyruvate + CoA + NAD+ <=> Acetyl-CoA + CO2 + NADH + H+ (R00209, EC 1.2.1.104). Catalysed by dihydrolipoyl dehydrogenase: DSLASN_21580; pyruvate dehydrogenase E2 component (dihydrolipoyllysine-residue acetyltransferase): pdhC. Alternatively: 2 Reduced ferredoxin + Acetyl-CoA + CO2 + 2 H+ <=> 2 Oxidized ferredoxin + Pyruvate + CoA (R01196, EC 1.2.7.1, 1.2.7.11). Catalysed by pyruvate ferredoxin oxidoreductase alpha subunit: porA_2 (DSLASN_19150); pyruvate ferredoxin oxidoreductase beta subunit: DSLASN_10410, DSLASN_19140; pyruvate ferredoxin oxidoreductase delta subunit: DSLASN_10390; pyruvate ferredoxin oxidoreductase gamma subunit: DSLASN_19160; 2-oxoglutarate/2-oxoacid ferredoxin oxidoreductase subunit alpha: DSLASN_01140, DSLASN_44970; 2-oxoglutarate/2-oxoacid ferredoxin oxidoreductase subunit beta: korB (DSLASN_01150), DSLASN_44980; 2-oxoisovalerate/pyruvate ferredoxin oxidoreductase gamma subunit: DSLASN_10380; pyruvate-ferredoxin/flavodoxin oxidoreductase: poR_1 (DSLASN_37280), poR_2 (DSLASN_48450). Alternatively: Pyruvate + CoA + Oxidized flavodoxin <=> Acetyl-CoA + CO2 + Reduced flavodoxin (R10866, EC 1.2.8.1). Catalysed by pyruvate-ferredoxin/flavodoxin oxidoreductase: poR_1, poR_2.
(4) Enzyme N6-(dihydrolipoyl)lysine <=> Enzyme N6-(lipoyl)lysine. Enzyme N6-(dihydrolipoyl)lysine + NAD+ <=> Enzyme N6-(lipoyl)lysine + NADH + H+ (R07618, EC 1.8.1.4). Catalysed by dihydrolipoyl dehydrogenase: DSLASN_21580.

Glycolysis (Embden-Meyerhof pathway), glucose => pyruvate (module M00001, partly present):
(1) alpha-D-Glucose => alpha-D-Glucose 6-phosphate. Reaction R01786 or R02189 or R09085. No gene is listed for this step.
(2) alpha-D-Glucose 6-phosphate <=> D-Fructose 6-phosphate (R13199, EC 5.3.1.9). Catalysed by glucose-6-phosphate isomerase: pgi (DSLASN_14010).
(3) D-Fructose 6-phosphate => D-Fructose 1,6-bisphosphate. ATP + D-Fructose 6-phosphate <=> ADP + D-Fructose 1,6-bisphosphate (R00756, EC 2.7.1.11). Catalysed by 6-phosphofructokinase 1: pfkA (DSLASN_48590).
(4) D-Fructose 1,6-bisphosphate <=> Glycerone phosphate + D-Glyceraldehyde 3-phosphate. Reaction R01068 (DSLASN_39530, aroA'_1, aroA'_2), as in step 7 of module M00003.
(5) Glycerone phosphate <=> D-Glyceraldehyde 3-phosphate. Reaction R01015 (tpi, tpiA), as in step 6 of module M00003.
(6) D-Glyceraldehyde 3-phosphate <=> 3-Phospho-D-glyceroyl phosphate. Reaction R01061 (gap, gapA), as in step 5 of module M00003.
(7) 3-Phospho-D-glyceroyl phosphate <=> 3-Phospho-D-glycerate. Reaction R01512 (pgk_1, pgk_2), as in step 4 of module M00003.
(8) 3-Phospho-D-glycerate <=> 2-Phospho-D-glycerate. Reaction R01518 (gpmI_1, gpmI_2), as in step 3 of module M00003.
(9) 2-Phospho-D-glycerate <=> Phosphoenolpyruvate. Reaction R00658 (eno_1, eno_2), as in step 2 of module M00003.
(10) Phosphoenolpyruvate => Pyruvate. ATP + Pyruvate <=> ADP + Phosphoenolpyruvate (R00200, EC 2.7.1.40). Catalysed by pyruvate kinase: DSLASN_07440, DSLASN_40840.

Further reactions:
alpha-D-Glucose 6-phosphate <=> beta-D-Glucose 6-phosphate (R02739, EC 5.3.1.9). Catalysed by glucose-6-phosphate isomerase: pgi.
alpha-D-Glucose 6-phosphate <=> beta-D-Fructose 6-phosphate (R02740, EC 5.3.1.9). Catalysed by glucose-6-phosphate isomerase: pgi.
D-Fructose 6-phosphate <=> D-Fructose 1,6-bisphosphate. Diphosphate + D-Fructose 6-phosphate <=> Orthophosphate + D-Fructose 1,6-bisphosphate (R00764, EC 2.7.1.90). Catalysed by diphosphate-dependent phosphofructokinase: DSLASN_21480.
Pyruvate <=> Phosphoenolpyruvate. ATP + Pyruvate + H2O <=> AMP + Phosphoenolpyruvate + Orthophosphate (R00199, EC 2.7.9.2). Catalysed by pyruvate, water dikinase: DSLASN_20430.
Pyruvate <=> Phosphoenolpyruvate. ATP + Pyruvate + Orthophosphate <=> AMP + Phosphoenolpyruvate + Diphosphate (R00206, EC 2.7.9.1). Catalysed by pyruvate, orthophosphate dikinase: ppdK (DSLASN_18300).
Acetyl-CoA => Acetate. ATP + Acetate + CoA <=> ADP + Acetyl-CoA + Orthophosphate (R00229, EC 6.2.1.13). Catalysed by acetate---CoA ligase (ADP-forming): DSLASN_14800, DSLASN_15200.
Ethanol <=> Acetaldehyde. Ethanol + NAD+ <=> Acetaldehyde + NADH + H+ (R00754, EC 1.1.1.1). Catalysed by alcohol dehydrogenase: DSLASN_22710.
D-Glucose 1-phosphate => alpha-D-Glucose. D-Glucose 1-phosphate + H2O <=> alpha-D-Glucose + Orthophosphate (R00947, EC 3.1.3.10). Catalysed by glucose-1-phosphatase: DSLASN_37710.
D-Glucose 1-phosphate <=> alpha-D-Glucose 6-phosphate (R00959, EC 5.4.2.2). Catalysed by phosphomannomutase / phosphoglucomutase: DSLASN_38600.

Modules complete in this genome:
Glycolysis, core module involving three-carbon compounds (M00002)
Gluconeogenesis, oxaloacetate => fructose-6P (M00003)
Pyruvate oxidation, pyruvate => acetyl-CoA (M00307)
